L-tryptophan biosynthesis in Tsukamurella spumae

Class: Amino-acid biosynthesis. Proteins placed by automatic annotation (unreviewed entries).

Sub-pathway: L-tryptophan from chorismate
Step 2 of 5: anthranilate phosphoribosyltransferase (EC 2.4.2.18). Genes: trpD (HF999_12625, A0A846X218)
  N-(5-phospho-beta-D-ribosyl)anthranilate + diphosphate = 5-phospho-alpha-D-ribose 1-diphosphate + anthranilate [RHEA:11768]
Step 3 of 5: phosphoribosylanthranilate isomerase (EC 5.3.1.24). Genes: trpF (HF999_06085, A0A846WXP9)
  N-(5-phospho-beta-D-ribosyl)anthranilate = 1-(2-carboxyphenylamino)-1-deoxy-D-ribulose 5-phosphate [RHEA:21540]
Step 4 of 5: indole-3-glycerol-phosphate synthase (EC 4.1.1.48). Genes: trpC (HF999_00795, A0A846WXU0)
  1-(2-carboxyphenylamino)-1-deoxy-D-ribulose 5-phosphate + H(+) = (1S,2R)-1-C-(indol-3-yl)glycerol 3-phosphate + CO2 + H2O [RHEA:23476]
Step 5 of 5: tryptophan synthase (EC 4.2.1.20). Genes: trpB (HF999_00805, A0A846WVG3), HF999_01090 (A0A846WVT2), trpA (HF999_00810, A0A846WY27)
  (1S,2R)-1-C-(indol-3-yl)glycerol 3-phosphate + L-serine = D-glyceraldehyde 3-phosphate + L-tryptophan + H2O [RHEA:10532]
